4-aminobutanoate degradation in Exophiala mesophila

Class: Amino-acid degradation. Proteins placed by automatic annotation (unreviewed entries).

Member: succinate-semialdehyde dehydrogenase (NAD(+)) (EC 1.2.1.24); succinate-semialdehyde dehydrogenase [NAD(P)(+)] (EC 1.2.1.16); succinate-semialdehyde dehydrogenase (NADP(+)) (EC 1.2.1.79). Genes: PV10_02411 (A0A0D1ZJ77)
  succinate semialdehyde + NAD(+) + H2O = succinate + NADH + 2 H(+) [RHEA:13217]
  succinate semialdehyde + NADP(+) + H2O = succinate + NADPH + 2 H(+) [RHEA:13213]
